Organism: Facklamia hominis CCUG 36813. Proteins placed by automatic annotation (unreviewed entries).

Sub-pathway: D-alanine from L-alanine
Step 1 of 1: alanine racemase (EC 5.1.1.1). Genes: HMPREF9706_01040 (K1LE32)
  L-alanine = D-alanine [RHEA:20249]

Pathway: D-alanine biosynthesis (amino-acid biosynthesis) in Facklamia hominis CCUG 36813.
